# Phytohormone action > brassinosteroid > conjugation and degradation

Organism: Musa acuminata
Source: MapMan bin assignment (PLAZA 5.0)

Phytohormone action > brassinosteroid > conjugation and degradation > brassinosteroid hydroxylase (CYP72B) (3):
Ma06_g06370 Ma06_g02400 Ma07_g13070

Phytohormone action > brassinosteroid > conjugation and degradation > brassinosteroid acyltransferase (PIZZA) (1):
Ma09_g12850

Identifier: 11.3.3
Parent bin: Phytohormone action > brassinosteroid
Child terms with annotated genes: Phytohormone action > brassinosteroid > conjugation and degradation > brassinosteroid hydroxylase (CYP72B) (3); Phytohormone action > brassinosteroid > conjugation and degradation > brassinosteroid acyltransferase (PIZZA) (1)
